MapMan bin: RNA processing > RNA surveillance > exosome complex > associated co-factor activities > SUPERKILLER (SKI) regulation complex > associated EXO9 interaction GTPase (SKI7)
Species: Brachypodium distachyon
Database: MapMan bin assignment (PLAZA 5.0)
Identifier: 16.4.1.2.6.4
Parent bin: RNA processing > RNA surveillance > exosome complex > associated co-factor activities > SUPERKILLER (SKI) regulation complex

Genes assigned to this bin (2):
- LOC100826934 (HBS1-like protein)
- LOC100840685 (HBS1-like protein)
